Nutrient uptake > sulfur assimilation > sulfite detoxification > sulfite oxidase
Lolium perenne, MapMan bin assignment (PLAZA 5.0)

Identifier: 25.2.2.1
Parent bin: Nutrient uptake > sulfur assimilation > sulfite detoxification

Genes assigned to this bin (1):
- V3.Lp_chr7_0.1G4060
